Organism: Nostoc flagelliforme CCNUN1. Proteins placed by automatic annotation (unreviewed entries).

Sub-pathway: L-homocysteine from S-adenosyl-L-homocysteine
Step 1 of 1: adenosylhomocysteinase (EC 3.13.2.1). Genes: ahcY (COO91_00374, A0A2K8SGI8)
  S-adenosyl-L-homocysteine + H2O = L-homocysteine + adenosine [RHEA:21708]

Pathway: L-homocysteine biosynthesis (amino-acid biosynthesis) in Nostoc flagelliforme CCNUN1.
